# Peptidoglycan biosynthesis - Ponticoccus alexandrii
KEGG pathway palx00550
Organism: Ponticoccus alexandrii (Prokaryotes > Bacteria > Alphaproteobacteria > Ponticoccus)
Genes are placed on KEGG's reference pathway by orthology. The organism may not use every step.
Class: Metabolism > Glycan biosynthesis and metabolism

Reactions
- UDP-N-acetyl-alpha-D-glucosamine => UDP-N-acetyl-3-(1-carboxyvinyl)-D-glucosamine. Phosphoenolpyruvate + UDP-N-acetyl-alpha-D-glucosamine <=> UDP-N-acetyl-3-(1-carboxyvinyl)-D-glucosamine + Orthophosphate (R00660, EC 2.5.1.7). Catalysed by UDP-N-acetylglucosamine 1-carboxyvinyltransferase: murA (GQA70_05845).
- UDP-N-acetyl-3-(1-carboxyvinyl)-D-glucosamine => UDP-N-acetylmuramate. UDP-N-acetylmuramate + NAD+ <=> UDP-N-acetyl-3-(1-carboxyvinyl)-D-glucosamine + NADH + H+ (R03191, EC 1.3.1.98). Catalysed by UDP-N-acetylmuramate dehydrogenase: murB (GQA70_06115).
- UDP-N-acetylmuramate => UDP-N-acetylmuramoyl-L-alanine. ATP + UDP-N-acetylmuramate + L-Alanine <=> ADP + Orthophosphate + UDP-N-acetylmuramoyl-L-alanine (R03193, EC 6.3.2.8). Catalysed by UDP-N-acetylmuramate--alanine ligase: GQA70_06100.
- UDP-N-acetylmuramoyl-L-alanine => UDP-N-acetylmuramoyl-L-alanyl-D-glutamate. ATP + UDP-N-acetylmuramoyl-L-alanine + D-Glutamate <=> ADP + Orthophosphate + UDP-N-acetylmuramoyl-L-alanyl-D-glutamate (R02783, EC 6.3.2.9). Catalysed by UDP-N-acetylmuramoylalanine--D-glutamate ligase: GQA70_12810.
- UDP-N-acetylmuramoyl-L-alanyl-gamma-D-glutamyl-L-lysine + D-Alanyl-D-alanine => UDPMurNAc(oyl-L-Ala-D-gamma-Glu-L-Lys-D-Ala-D-Ala). ATP + UDP-N-acetylmuramoyl-L-alanyl-gamma-D-glutamyl-L-lysine + D-Alanyl-D-alanine <=> ADP + Orthophosphate + UDPMurNAc(oyl-L-Ala-D-gamma-Glu-L-Lys-D-Ala-D-Ala) (R04573, EC 6.3.2.10). Catalysed by UDP-N-acetylmuramoyl-tripeptide--D-alanyl-D-alanine ligase: murF (GQA70_12825).
- UDPMurNAc(oyl-L-Ala-D-gamma-Glu-L-Lys-D-Ala-D-Ala) + di-trans,poly-cis-Undecaprenyl phosphate => MurAc(oyl-L-Ala-D-gamma-Glu-L-Lys-D-Ala-D-Ala)-diphospho-undecaprenol. UDPMurNAc(oyl-L-Ala-D-gamma-Glu-L-Lys-D-Ala-D-Ala) + di-trans,poly-cis-Undecaprenyl phosphate <=> UMP + MurAc(oyl-L-Ala-D-gamma-Glu-L-Lys-D-Ala-D-Ala)-diphospho-undecaprenol (R05629, EC 2.7.8.13). Catalysed by phospho-N-acetylmuramoyl-pentapeptide-transferase: GQA70_12820.
- MurAc(oyl-L-Ala-D-gamma-Glu-L-Lys-D-Ala-D-Ala)-diphospho-undecaprenol => Undecaprenyl-diphospho-N-acetylmuramoyl-(N-acetylglucosamine)-L-alanyl-gamma-D-glutamyl-L-lysyl-D-alanyl-D-alanine. MurAc(oyl-L-Ala-D-gamma-Glu-L-Lys-D-Ala-D-Ala)-diphospho-undecaprenol + UDP-N-acetyl-alpha-D-glucosamine <=> Undecaprenyl-diphospho-N-acetylmuramoyl-(N-acetylglucosamine)-L-alanyl-gamma-D-glutamyl-L-lysyl-D-alanyl-D-alanine + UDP (R05662, EC 2.4.1.227). Catalysed by UDP-N-acetylglucosamine--N-acetylmuramyl-(pentapeptide) pyrophosphoryl-undecaprenol N-acetylglucosamine transferase: GQA70_06095.
- UDP-N-acetylmuramoyl-L-alanyl-D-glutamate => UDP-N-acetylmuramoyl-L-alanyl-gamma-D-glutamyl-meso-2,6-diaminopimelate. ATP + UDP-N-acetylmuramoyl-L-alanyl-D-glutamate + meso-2,6-Diaminoheptanedioate <=> ADP + Orthophosphate + UDP-N-acetylmuramoyl-L-alanyl-gamma-D-glutamyl-meso-2,6-diaminopimelate (R02788, EC 6.3.2.13). Catalysed by UDP-N-acetylmuramoyl-L-alanyl-D-glutamate--2,6-diaminopimelate ligase: GQA70_12830.
- UDP-N-acetylmuramoyl-L-alanyl-gamma-D-glutamyl-meso-2,6-diaminopimelate + D-Alanyl-D-alanine => UDP-N-acetylmuramoyl-L-alanyl-D-glutamyl-6-carboxy-L-lysyl-D-alanyl-D-alanine. ATP + UDP-N-acetylmuramoyl-L-alanyl-gamma-D-glutamyl-meso-2,6-diaminopimelate + D-Alanyl-D-alanine <=> ADP + Orthophosphate + UDP-N-acetylmuramoyl-L-alanyl-D-glutamyl-6-carboxy-L-lysyl-D-alanyl-D-alanine (R04617, EC 6.3.2.10). Catalysed by UDP-N-acetylmuramoyl-tripeptide--D-alanyl-D-alanine ligase: murF.
- UDP-N-acetylmuramoyl-L-alanyl-D-glutamyl-6-carboxy-L-lysyl-D-alanyl-D-alanine + di-trans,poly-cis-Undecaprenyl phosphate => Undecaprenyl-diphospho-N-acetylmuramoyl-L-alanyl-D-glutamyl-meso-2,6-diaminopimeloyl-D-alanyl-D-alanine. UDP-N-acetylmuramoyl-L-alanyl-D-glutamyl-6-carboxy-L-lysyl-D-alanyl-D-alanine + di-trans,poly-cis-Undecaprenyl phosphate <=> UMP + Undecaprenyl-diphospho-N-acetylmuramoyl-L-alanyl-D-glutamyl-meso-2,6-diaminopimeloyl-D-alanyl-D-alanine (R05630, EC 2.7.8.13). Catalysed by phospho-N-acetylmuramoyl-pentapeptide-transferase: GQA70_12820.
- Undecaprenyl-diphospho-N-acetylmuramoyl-L-alanyl-D-glutamyl-meso-2,6-diaminopimeloyl-D-alanyl-D-alanine => Undecaprenyl-diphospho-N-acetylmuramoyl-(N-acetylglucosamine)-L-alanyl-D-glutamyl-meso-2,6-diaminopimeloyl-D-alanyl-D-alanine. Undecaprenyl-diphospho-N-acetylmuramoyl-L-alanyl-D-glutamyl-meso-2,6-diaminopimeloyl-D-alanyl-D-alanine + UDP-N-acetyl-alpha-D-glucosamine <=> Undecaprenyl-diphospho-N-acetylmuramoyl-(N-acetylglucosamine)-L-alanyl-D-glutamyl-meso-2,6-diaminopimeloyl-D-alanyl-D-alanine + UDP (R05032, EC 2.4.1.227). Catalysed by UDP-N-acetylglucosamine--N-acetylmuramyl-(pentapeptide) pyrophosphoryl-undecaprenol N-acetylglucosamine transferase: GQA70_06095.
- UDP-N-acetyl-3-(1-carboxyvinyl)-D-glucosamine => UDP-N-acetylmuramate. UDP-N-acetylmuramate + NADP+ <=> UDP-N-acetyl-3-(1-carboxyvinyl)-D-glucosamine + NADPH + H+ (R03192, EC 1.3.1.98). Catalysed by UDP-N-acetylmuramate dehydrogenase: murB.
- D-Alanine <=> D-Alanyl-D-alanine. ATP + 2 D-Alanine <=> ADP + Orthophosphate + D-Alanyl-D-alanine (R01150, EC 6.3.2.4). Catalysed by D-alanine-D-alanine ligase: GQA70_06120.
- trans,trans-Farnesyl diphosphate => di-trans,poly-cis-Undecaprenyl diphosphate. trans,trans-Farnesyl diphosphate + 8 Isopentenyl diphosphate <=> di-trans,poly-cis-Undecaprenyl diphosphate + 8 Diphosphate (R06447, EC 2.5.1.31). Catalysed by undecaprenyl diphosphate synthase: GQA70_09950.
- di-trans,poly-cis-Undecaprenyl diphosphate => di-trans,poly-cis-Undecaprenyl phosphate. di-trans,poly-cis-Undecaprenyl diphosphate + H2O <=> di-trans,poly-cis-Undecaprenyl phosphate + Orthophosphate (R05627, EC 3.6.1.27). Catalysed by undecaprenyl-diphosphatase: GQA70_03385.

Other genes on the map
- mtgA (GQA70_03415): monofunctional biosynthetic peptidoglycan transglycosylase [K03814; EC 2.4.99.28]
- GQA70_09475: PBP1A family penicillin-binding protein [K05366; EC 2.4.99.28, 3.4.16.4]
- pbpC (GQA70_18765): penicillin-binding protein 1C [K05367; EC 2.4.99.28]
- mrdA (GQA70_14295): penicillin-binding protein 2 [K05515; EC 3.4.16.4]
- GQA70_12835: penicillin-binding protein 2 [K03587; EC 3.4.16.4]
- GQA70_06495: D-alanyl-D-alanine carboxypeptidase [K07258; EC 3.4.16.4]
- dacB (GQA70_02820): D-alanyl-D-alanine carboxypeptidase/D-alanyl-D-alanine-endopeptidase [K07259; EC 3.4.16.4, 3.4.21.-]
